Pathway: Biosynthesis of unsaturated fatty acids - Spongiibacter sp. IMCC21906
KEGG pathway spoi01040
Organism: Spongiibacter sp. IMCC21906 (Prokaryotes > Bacteria > other Gammaproteobacteria > Spongiibacter)
Genes are placed on KEGG's reference pathway by orthology. The organism may not use every step.
Class: Metabolism > Lipid metabolism

## Reactions
Palmitoyl-CoA => Hexadecanoic acid. Palmitoyl-CoA + H2O <=> CoA + Hexadecanoic acid (R01274, EC 3.1.2.2, 3.1.2.20, 3.1.2.-). Catalysed by acyl-CoA thioesterase I: IMCC21906_02352; acyl-CoA thioesterase II: IMCC21906_02837; acyl-CoA thioesterase: IMCC21906_00327.
Stearoyl-CoA => Oleoyl-CoA. Stearoyl-CoA + 2 Ferrocytochrome b5 + Oxygen + 2 H+ <=> Oleoyl-CoA + 2 Ferricytochrome b5 + 2 H2O (R02222, EC 1.14.19.1). Catalysed by stearoyl-CoA desaturase (Delta-9 desaturase): IMCC21906_01352.
Palmitoyl-CoA => Palmitoleoyl-CoA. Palmitoyl-CoA + 2 Ferrocytochrome b5 + Oxygen + 2 H+ <=> Palmitoleoyl-CoA + 2 Ferricytochrome b5 + 2 H2O (R12173, EC 1.14.19.1). Catalysed by stearoyl-CoA desaturase (Delta-9 desaturase): IMCC21906_01352.
